# Valine, leucine and isoleucine biosynthesis - Chelonoidis abingdonii (Abingdon island giant tortoise)
KEGG pathway cabi00290
Organism: Chelonoidis abingdonii (Abingdon island giant tortoise) (Eukaryotes > Animals > Reptiles > Testudines)
The steps and any description are KEGG's general ones. This genome's genes are matched to them by orthology.
Class: Metabolism > Amino acid metabolism

## Reactions
3-Methyl-2-oxobutanoic acid => L-Valine. L-Valine + 2-Oxoglutarate <=> 3-Methyl-2-oxobutanoic acid + L-Glutamate (R01214, EC 2.6.1.42). Catalysed by branched-chain amino acid aminotransferase: BCAT1 (116820247), 116840044.
(S)-3-Methyl-2-oxopentanoic acid => L-Isoleucine. L-Isoleucine + 2-Oxoglutarate <=> (S)-3-Methyl-2-oxopentanoic acid + L-Glutamate (R02199, EC 2.6.1.42). Catalysed by branched-chain amino acid aminotransferase: BCAT1, 116840044.
L-Threonine => 2-Oxobutanoate. L-Threonine <=> 2-Oxobutanoate + Ammonia (R00996, EC 4.3.1.19). Catalysed by threonine dehydratase: 116828264; L-serine/L-threonine ammonia-lyase: SDSL (116829851), 116829853.
L-Leucine <=> 4-Methyl-2-oxopentanoate. L-Leucine + 2-Oxoglutarate <=> 4-Methyl-2-oxopentanoate + L-Glutamate (R01090, EC 2.6.1.42). Catalysed by branched-chain amino acid aminotransferase: BCAT1, 116840044.
